Organism: Pontivivens ytuae MT2928, genome GCF_015679265.1 (Alphaproteobacteria); 8 of 9 orthologous groups of one pathway present.

- SecA, Preprotein translocase subunit SecA (COG0653): I0K15_RS00100 (WP_196103424.1, 650 aa), I0K15_RS06495 (WP_196104580.1, 913 aa)
- SecB, Preprotein translocase subunit SecB (COG1952): I0K15_RS09290 (WP_196105157.1, 174 aa)
- SecE, Preprotein translocase subunit SecE (COG0690): I0K15_RS11575 (WP_196101678.1, 65 aa)
- SecG, Protein translocase subunit SecG (COG1314): I0K15_RS18845 (WP_196103017.1, 133 aa)
- SecY, Preprotein translocase subunit SecY (COG0201): I0K15_RS11745 (WP_196101709.1, 453 aa)
- Srp, Signal recognition particle GTPase Srp/Ffh (COG0541): I0K15_RS13915 (WP_196102109.1, 496 aa)
- FtsY, Signal recognition particle GTPase FtsY (COG0552): I0K15_RS03420 (WP_196104033.1, 343 aa)
- YidC, Membrane protein insertase Oxa1/YidC/SpoIIIJ (COG0706): I0K15_RS05785 (WP_196104451.1, 603 aa)
Not found in this genome: Oxa1 (COG1422)

Pathway or system: Sec pathway.
